A KEGG organism pathway
Organism: Streptomyces halobius (Prokaryotes > Bacteria > Actinomycetota > Streptomyces)
Derived from the reference map by orthology, which does not show that the pathway is active here.
Only part of this genome's gene assignments is listed here.

## Genes
ligA (K9S39_14995): NAD-dependent DNA ligase LigA [K01972; EC 6.5.1.2]
dnaE (K9S39_05425): DNA polymerase III subunit alpha [K02337; EC 2.7.7.7]
dnaE (K9S39_32770): DNA polymerase III subunit alpha [K02337; EC 2.7.7.7]
dnaN (K9S39_22665): DNA polymerase III subunit beta [K02338; EC 2.7.7.7]
holA (K9S39_29490): DNA polymerase III subunit delta [K02340; EC 2.7.7.7]
K9S39_21015: DNA polymerase III subunit delta' [K02341; EC 2.7.7.7]
K9S39_12270: 3'-5' exonuclease [K02342; EC 2.7.7.7]
K9S39_31125: 3'-5' exonuclease [K02342; EC 2.7.7.7]
K9S39_33780: DEDDh family exonuclease [K02342; EC 2.7.7.7]
K9S39_35530: 3'-5' exonuclease [K02342; EC 2.7.7.7]
K9S39_21535: DNA polymerase III subunit gamma and tau [K02343; EC 2.7.7.7]
K9S39_04965: single-stranded DNA-binding protein [K03111]
K9S39_22520: single-stranded DNA-binding protein [K03111]
K9S39_29005: single-stranded DNA-binding protein [K03111]
xseA (K9S39_17015): exodeoxyribonuclease VII large subunit [K03601; EC 3.1.11.6]
K9S39_17020: exodeoxyribonuclease VII small subunit [K03602; EC 3.1.11.6]
K9S39_16490: ATP-dependent DNA helicase UvrD2 [K03657; EC 5.6.2.4]
K9S39_16510: UvrD-helicase domain-containing protein [K03657; EC 5.6.2.4]
pcrA (K9S39_18195): DNA helicase PcrA [K03657; EC 5.6.2.4]
K9S39_34765: AAA family ATPase [K03657; EC 5.6.2.4]
K9S39_04710: DHH family phosphoesterase [K07462; EC 3.1.-.-]

The pathway described above: Mismatch repair - Streptomyces halobius
KEGG pathway shau03430
Class: Genetic Information Processing > Replication and repair

DNA mismatch repair (MMR) is a highly conserved biological pathway that plays a key role in maintaining genomic stability. MMR corrects DNA mismatches generated during DNA replication, thereby preventing mutations from becoming permanent in dividing cells. MMR also suppresses homologous recombination and was recently shown to play a role in DNA damage signaling. Defects in MMR are associated with genome-wide instability, predisposition to certain types of cancer including HNPCC, resistance to certain chemotherapeutic agents, and abnormalities in meiosis and sterility in mammalian systems. The Escherichia coli MMR pathway has been extensively studied and is well characterized. In E. coli, the mismatch-activated MutS-MutL-ATP complex licenses MutH to incise the nearest unmethylated GATC sequence. UvrD and an exonuclease generate a gap. This gap is filled by pol III and DNA ligase. The GATC sites are then methylated by Dam. Several human MMR proteins have been identified based on their homology to E. coli MMR proteins. These include human homologs of MutS and MutL. Although E. coli MutS and MutL proteins are homodimers, human MutS and MutL homologs are heterodimers. The role of hemimethylated dGATC sites as a signal for strand discrimination is not conserved from E. coli to human. Human MMR is presumed to be nick-directed in vivo, and is thought to discriminate daughter and template strands using a strand-specific nick.
